Fatty acid degradation - Paracoccus versutus
KEGG pathway pver00071
Organism: Paracoccus versutus (Prokaryotes > Bacteria > Alphaproteobacteria > Paracoccus)
Genes are placed on KEGG's reference pathway by orthology. The organism may not use every step.
Class: Metabolism > Lipid metabolism

[beta-Oxidation (module M00087, partly present)]
(1) Palmitoyl-CoA => trans-Hexadec-2-enoyl-CoA. Palmitoyl-CoA + FAD <=> trans-Hexadec-2-enoyl-CoA + FADH2 (R01279, EC 1.3.8.7). Catalysed by acyl-CoA dehydrogenase: E3U25_03295, E3U25_08630, E3U25_08635.
(2) trans-Hexadec-2-enoyl-CoA <=> (S)-3-Hydroxyhexadecanoyl-CoA. (S)-3-Hydroxyhexadecanoyl-CoA <=> trans-Hexadec-2-enoyl-CoA + H2O (R04738, EC 4.2.1.17). Catalysed by enoyl-CoA hydratase: E3U25_00735; 3-hydroxyacyl-CoA dehydrogenase / enoyl-CoA hydratase / 3-hydroxybutyryl-CoA epimerase: E3U25_10225.
(3) (S)-3-Hydroxyhexadecanoyl-CoA <=> 3-Oxopalmitoyl-CoA. (S)-3-Hydroxyhexadecanoyl-CoA + NAD+ <=> 3-Oxopalmitoyl-CoA + NADH + H+ (R04737, EC 1.1.1.35). Catalysed by 3-hydroxyacyl-CoA dehydrogenase / enoyl-CoA hydratase / 3-hydroxybutyryl-CoA epimerase: E3U25_10225.
(4) 3-Oxopalmitoyl-CoA <=> Tetradecanoyl-CoA + Acetyl-CoA. Reaction R03991. No gene is listed for this step.
(5) Tetradecanoyl-CoA => trans-Tetradec-2-enoyl-CoA. Tetradecanoyl-CoA + FAD <=> trans-Tetradec-2-enoyl-CoA + FADH2 (R03990, EC 1.3.8.7). Catalysed by acyl-CoA dehydrogenase: E3U25_03295, E3U25_08630, E3U25_08635.
(6) trans-Tetradec-2-enoyl-CoA <=> (S)-3-Hydroxytetradecanoyl-CoA. (S)-3-Hydroxytetradecanoyl-CoA <=> trans-Tetradec-2-enoyl-CoA + H2O (R04740, EC 4.2.1.17). Catalysed by enoyl-CoA hydratase: E3U25_00735; 3-hydroxyacyl-CoA dehydrogenase / enoyl-CoA hydratase / 3-hydroxybutyryl-CoA epimerase: E3U25_10225.
(7) (S)-3-Hydroxytetradecanoyl-CoA <=> 3-Oxotetradecanoyl-CoA. (S)-3-Hydroxytetradecanoyl-CoA + NAD+ <=> 3-Oxotetradecanoyl-CoA + NADH (R04739, EC 1.1.1.35). Catalysed by 3-hydroxyacyl-CoA dehydrogenase / enoyl-CoA hydratase / 3-hydroxybutyryl-CoA epimerase: E3U25_10225.
(8) 3-Oxotetradecanoyl-CoA <=> Lauroyl-CoA + Acetyl-CoA. Reaction R03858. No gene is listed for this step.
(9) Lauroyl-CoA => 2-trans-Dodecenoyl-CoA. Lauroyl-CoA + FAD <=> 2-trans-Dodecenoyl-CoA + FADH2 (R03857, EC 1.3.8.7). Catalysed by acyl-CoA dehydrogenase: E3U25_03295, E3U25_08630, E3U25_08635.
(10) 2-trans-Dodecenoyl-CoA <=> (S)-3-Hydroxydodecanoyl-CoA. (S)-3-Hydroxydodecanoyl-CoA <=> 2-trans-Dodecenoyl-CoA + H2O (R04170, EC 4.2.1.17). Catalysed by enoyl-CoA hydratase: E3U25_00735; 3-hydroxyacyl-CoA dehydrogenase / enoyl-CoA hydratase / 3-hydroxybutyryl-CoA epimerase: E3U25_10225.
(11) (S)-3-Hydroxydodecanoyl-CoA <=> 3-Oxododecanoyl-CoA. (S)-3-Hydroxydodecanoyl-CoA + NAD+ <=> 3-Oxododecanoyl-CoA + NADH + H+ (R04741, EC 1.1.1.35). Catalysed by 3-hydroxyacyl-CoA dehydrogenase / enoyl-CoA hydratase / 3-hydroxybutyryl-CoA epimerase: E3U25_10225.
(12) 3-Oxododecanoyl-CoA <=> Decanoyl-CoA + Acetyl-CoA. Reaction R04742. No gene is listed for this step.
(13) Decanoyl-CoA => trans-Dec-2-enoyl-CoA. Decanoyl-CoA + FAD <=> trans-Dec-2-enoyl-CoA + FADH2 (R04754, EC 1.3.8.7). Catalysed by acyl-CoA dehydrogenase: E3U25_03295, E3U25_08630, E3U25_08635.
(14) trans-Dec-2-enoyl-CoA <=> (S)-Hydroxydecanoyl-CoA. (S)-Hydroxydecanoyl-CoA <=> trans-Dec-2-enoyl-CoA + H2O (R04744, EC 4.2.1.17). Catalysed by enoyl-CoA hydratase: E3U25_00735; 3-hydroxyacyl-CoA dehydrogenase / enoyl-CoA hydratase / 3-hydroxybutyryl-CoA epimerase: E3U25_10225.
(15) (S)-Hydroxydecanoyl-CoA <=> 3-Oxodecanoyl-CoA. Reaction R04743. No gene is listed for this step.
(16) 3-Oxodecanoyl-CoA <=> Octanoyl-CoA + Acetyl-CoA. Reaction R03778. No gene is listed for this step.
(17) Octanoyl-CoA => trans-Oct-2-enoyl-CoA. Octanoyl-CoA + FAD <=> trans-Oct-2-enoyl-CoA + FADH2 (R03777, EC 1.3.8.7). Catalysed by acyl-CoA dehydrogenase: E3U25_03295, E3U25_08630, E3U25_08635.
(18) trans-Oct-2-enoyl-CoA <=> (S)-3-Hydroxyoctanoyl-CoA. (S)-3-Hydroxyoctanoyl-CoA <=> trans-Oct-2-enoyl-CoA + H2O (R04746, EC 4.2.1.17). Catalysed by enoyl-CoA hydratase: E3U25_00735; 3-hydroxyacyl-CoA dehydrogenase / enoyl-CoA hydratase / 3-hydroxybutyryl-CoA epimerase: E3U25_10225.
(19) (S)-3-Hydroxyoctanoyl-CoA <=> 3-Oxooctanoyl-CoA. (S)-3-Hydroxyoctanoyl-CoA + NAD+ <=> 3-Oxooctanoyl-CoA + NADH + H+ (R04745, EC 1.1.1.35). Catalysed by 3-hydroxyacyl-CoA dehydrogenase / enoyl-CoA hydratase / 3-hydroxybutyryl-CoA epimerase: E3U25_10225.
(20) 3-Oxooctanoyl-CoA <=> Hexanoyl-CoA + Acetyl-CoA. Reaction R04747. No gene is listed for this step.
(21) Hexanoyl-CoA => trans-Hex-2-enoyl-CoA. Hexanoyl-CoA + FAD <=> trans-Hex-2-enoyl-CoA + FADH2 (R04751, EC 1.3.8.1, 1.3.8.7). Catalysed by butyryl-CoA dehydrogenase: E3U25_00335, E3U25_10045; acyl-CoA dehydrogenase: E3U25_03295, E3U25_08630, E3U25_08635.
(22) trans-Hex-2-enoyl-CoA <=> (S)-Hydroxyhexanoyl-CoA. (S)-Hydroxyhexanoyl-CoA <=> trans-Hex-2-enoyl-CoA + H2O (R04749, EC 4.2.1.17). Catalysed by enoyl-CoA hydratase: E3U25_00735; 3-hydroxyacyl-CoA dehydrogenase / enoyl-CoA hydratase / 3-hydroxybutyryl-CoA epimerase: E3U25_10225.
(23) (S)-Hydroxyhexanoyl-CoA <=> 3-Oxohexanoyl-CoA. (S)-Hydroxyhexanoyl-CoA + NAD+ <=> 3-Oxohexanoyl-CoA + NADH + H+ (R04748, EC 1.1.1.35). Catalysed by 3-hydroxyacyl-CoA dehydrogenase / enoyl-CoA hydratase / 3-hydroxybutyryl-CoA epimerase: E3U25_10225.
(24) 3-Oxohexanoyl-CoA <=> Butanoyl-CoA + Acetyl-CoA. Acetyl-CoA + Butanoyl-CoA <=> CoA + 3-Oxohexanoyl-CoA (R01177, EC 2.3.1.9). Catalysed by acetyl-CoA C-acetyltransferase: E3U25_00340, E3U25_08720, E3U25_10040, E3U25_10230, E3U25_11715, E3U25_12650, E3U25_20695.
(25) Butanoyl-CoA => Crotonoyl-CoA. Butanoyl-CoA + FAD <=> FADH2 + Crotonoyl-CoA (R01175, EC 1.3.8.1, 1.3.8.7). Catalysed by butyryl-CoA dehydrogenase: E3U25_00335, E3U25_10045; acyl-CoA dehydrogenase: E3U25_03295, E3U25_08630, E3U25_08635.
(26) Crotonoyl-CoA <=> (S)-3-Hydroxybutanoyl-CoA. (S)-3-Hydroxybutanoyl-CoA <=> Crotonoyl-CoA + H2O (R03026, EC 4.2.1.17). Catalysed by enoyl-CoA hydratase: E3U25_00735; 3-hydroxyacyl-CoA dehydrogenase / enoyl-CoA hydratase / 3-hydroxybutyryl-CoA epimerase: E3U25_10225.
(27) (S)-3-Hydroxybutanoyl-CoA <=> Acetoacetyl-CoA. (S)-3-Hydroxybutanoyl-CoA + NAD+ <=> Acetoacetyl-CoA + NADH + H+ (R01975, EC 1.1.1.35). Catalysed by 3-hydroxyacyl-CoA dehydrogenase / enoyl-CoA hydratase / 3-hydroxybutyryl-CoA epimerase: E3U25_10225.
(28) Acetoacetyl-CoA <=> Acetyl-CoA. 2 Acetyl-CoA <=> CoA + Acetoacetyl-CoA (R00238, EC 2.3.1.9). Catalysed by acetyl-CoA C-acetyltransferase: E3U25_00340, E3U25_08720, E3U25_10040, E3U25_10230, E3U25_11715, E3U25_12650, E3U25_20695.

[Further reactions]
Hexadecanoic acid <=> Palmitoyl-CoA. ATP + Hexadecanoic acid + CoA <=> AMP + Palmitoyl-CoA + Diphosphate (R01280, EC 6.2.1.3). Catalysed by long-chain-fatty-acid---CoA ligase: E3U25_19770.
(S)-3-Hydroxybutanoyl-CoA <=> (R)-3-Hydroxybutanoyl-CoA (R03276, EC 5.1.2.3). Catalysed by 3-hydroxyacyl-CoA dehydrogenase / enoyl-CoA hydratase / 3-hydroxybutyryl-CoA epimerase: E3U25_10225.
Glutaryl-CoA => Crotonoyl-CoA. Glutaryl-CoA + FAD <=> FADH2 + Crotonoyl-CoA + CO2 (R02487, EC 1.3.8.6). Catalysed by glutaryl-CoA dehydrogenase: E3U25_08205.
Primary alcohol <=> Aldehyde. Primary alcohol + NAD+ <=> Aldehyde + NADH + H+ (R00623, EC 1.1.1.1). Catalysed by S-(hydroxymethyl)glutathione dehydrogenase / alcohol dehydrogenase: E3U25_19930; alcohol dehydrogenase, propanol-preferring: E3U25_07565, adhP (E3U25_17805).
Aldehyde <=> Fatty acid. Aldehyde + NAD+ + H2O <=> Fatty acid + NADH + H+ (R00631, EC 1.2.1.3). Catalysed by aldehyde dehydrogenase (NAD+): E3U25_00605, E3U25_03370, E3U25_03875, E3U25_05970, E3U25_08725, E3U25_12470, E3U25_12670, E3U25_12680, E3U25_12710, E3U25_19460, E3U25_20410.
Fatty acid => omega-Hydroxy fatty acid. Fatty acid + Oxygen + 2 Reduced rubredoxin + 2 H+ <=> omega-Hydroxy fatty acid + 2 Oxidized rubredoxin + H2O (R01347, EC 1.14.15.3). Catalysed by alkane 1-monooxygenase: E3U25_15975.
Oxidized rubredoxin => Reduced rubredoxin. 2 Reduced rubredoxin + NAD+ + H+ <=> 2 Oxidized rubredoxin + NADH (R02000, EC 1.18.1.3). Catalysed by 3-phenylpropionate/trans-cinnamate dioxygenase ferredoxin reductase component: E3U25_00695, E3U25_17565.
Reduced rubredoxin + Alkane => Primary alcohol + Oxidized rubredoxin. Alkane + 2 Reduced rubredoxin + Oxygen + 2 H+ <=> 2 Oxidized rubredoxin + Primary alcohol + H2O (R02281, EC 1.14.15.3). Catalysed by alkane 1-monooxygenase: E3U25_15975.

[Modules complete in this genome]
beta-Oxidation, acyl-CoA synthesis (M00086)
